S-adenosyl-L-methionine biosynthesis in Haloferax profundi

Class: Amino-acid biosynthesis. Proteins placed by automatic annotation (unreviewed entries).

Sub-pathway: S-adenosyl-L-methionine from L-methionine
Step 1 of 1: methionine adenosyltransferase (EC 2.5.1.6). Genes: mat (AUR66_06175, A0A0W1SWB2)
  L-methionine + ATP + H2O = S-adenosyl-L-methionine + phosphate + diphosphate [RHEA:21080]
